Organism: Utricularia gibba
Source: MapMan bin assignment (PLAZA 5.0)

Genes assigned to this bin (1):
- unitig_22.g5376

MapMan bin: Protein biosynthesis > mRNA quality control > NGD No-Go Decay > peptidyl-tRNA hydrolase (VMS1)
Identifier: 17.3.3.3
Parent bin: Protein biosynthesis > mRNA quality control > NGD No-Go Decay
